Organism: Nonomuraea polychroma. Proteins placed by automatic annotation (unreviewed entries).

Member: aldose 1-epimerase (EC 5.1.3.3). Genes: EDD27_0372 (A0A438LXA1)
  alpha-D-glucose = beta-D-glucose [RHEA:10264]

Pathway: hexose metabolism (carbohydrate metabolism) in Nonomuraea polychroma.
